EMBL GEMs Flavobacterium caeni CGMCC 1 7031: Arginine and proline metabolism
Organism: Flavobacterium caeni CGMCC 1 7031
17 reactions and 14 genes.
The model file names no subsystems; reactions are grouped by the subsystem or pathway that their identifiers have in BiGG, VMH, KEGG or MetaCyc, so a group may be only a fragment of its pathway.

1. Acetylornithine transaminase (ACOTA), EC 2.6.1.11
   N2-Acetyl-L-ornithine + 2-Oxoglutarate ⇌ N-Acetyl-L-glutamate 5-semialdehyde + L-Glutamate  (cytosol)
   Genes: WP_091140708.1

2. Adenosylmethionine decarboxylase (ADMDC), EC 4.1.1.50
   S-Adenosyl-L-methionine + H+ → S-Adenosylmethioninamine + CO2  (cytosol)
   Genes: WP_091141799.1

3. Spermidine synthase (SPMS), EC 2.5.1.16
   S-Adenosylmethioninamine + Putrescine → 5-Methylthioadenosine + H+ + Spermidine  (cytosol)
   Genes: WP_091141050.1 or WP_091141660.1

4. Methylthioadenosine nucleosidase (MTAN), EC 3.2.2.9
   5-Methylthioadenosine + H2O → 5-Methylthio-D-ribose + Adenine  (cytosol)

5. Arginine decarboxylase (ARGDC), EC 4.1.1.19
   L-Arginine + H+ → Agmatine + CO2  (cytosol)
   Genes: WP_091140900.1

6. Agmatinase (AGMT), EC 3.5.3.11
   Agmatine + H2O → Putrescine + Urea  (cytosol)
   Genes: WP_091142987.1 or WP_091145794.1

7. Putrescine Transaminase (PTRCTA), EC 2.6.1.82
   2-Oxoglutarate + Putrescine → 4-Aminobutanal + L-Glutamate  (cytosol)

8. Aminobutyraldehyde dehydrogenase (ABUTD), EC 1.2.1.3
   4-Aminobutanal + H2O + NAD+ → 4-Aminobutanoate + 2 H+ + NADH  (cytosol)
   Genes: WP_091140844.1

9. 4-aminobutyrate transaminase (ABTA), EC 2.6.1.19
   4-Aminobutanoate + 2-Oxoglutarate → L-Glutamate + Succinic semialdehyde  (cytosol)
   Genes: WP_091140708.1

10. Succinate-semialdehyde dehydrogenase (NAD) (SSALx), EC 1.2.1.24
   H2O + NAD+ + Succinic semialdehyde → 2 H+ + NADH + Succinate  (cytosol)
   Genes: WP_091145862.1

11. Succinate-semialdehyde dehydrogenase (NADP) (SSALy), EC 1.2.1.79
   H2O + NADP+ + Succinic semialdehyde → 2 H+ + NADPH + Succinate  (cytosol)
   Genes: WP_091145862.1

12. Carbamoyl-phosphate synthase (glutamine-hydrolysing) (CBPS), EC 6.3.5.5
   2 ATP + L-Glutamine + H2O + Bicarbonate → 2 ADP + Carbamoyl phosphate + L-Glutamate + 2 H+ + Phosphate  (cytosol)
   Genes: WP_091141450.1 or WP_091142562.1 or (WP_091141450.1 and WP_091142562.1)

13. Ornithine transaminase (ORNTA), EC 2.6.1.13
   2-Oxoglutarate + Ornithine → L-Glutamate + L-Glutamate 5-semialdehyde  (cytosol)
   Genes: WP_091140708.1

14. 1-pyrroline-5-carboxylate dehydrogenase (P5CD), EC 1.5.1.12
   1-Pyrroline-5-carboxylate + 2 H2O + NAD+ → L-Glutamate + H+ + NADH  (cytosol)
   Genes: WP_091140902.1 or WP_091143225.1

15. Pyrroline-5-carboxylate reductase (P5CR), EC 1.5.1.2
   1-Pyrroline-5-carboxylate + 2 H+ + NADPH → NADP+ + L-Proline  (cytosol)
   Genes: WP_091141173.1

16. Proline dehydrogenase (PROD2), EC 1.5.99.8
   FAD + L-Proline → 1-Pyrroline-5-carboxylate + FADH2 + H+  (cytosol)
   Genes: WP_091140902.1

17. Pyrroline-5-carboxylate reductase(nadh) (P5CRx), EC 1.5.99.8
   1-Pyrroline-5-carboxylate + 2 H+ + NADH → NAD+ + L-Proline  (cytosol)
   Genes: WP_091141173.1

Genes: WP_091140708.1, WP_091140844.1, WP_091141799.1, WP_091142987.1, WP_091145794.1, WP_091140900.1, WP_091141450.1, WP_091142562.1, WP_091140902.1, WP_091143225.1, WP_091141173.1, WP_091141050.1, WP_091141660.1, WP_091145862.1